Mannose type O-glycan biosynthesis - Syngnathoides biaculeatus (alligator pipefish)
KEGG pathway sbia00515
Organism: Syngnathoides biaculeatus (alligator pipefish) (Eukaryotes > Animals > Fishes > other Teleostei)
Projected from a reference pathway through KEGG orthologs, so not all of it need apply to this organism.
Class: Metabolism > Glycan biosynthesis and metabolism

## O-glycan biosynthesis, mannose type (core M3) (module M00872, complete in this genome)
1) Dolichyl phosphate D-mannose + [Protein]-L-serine => (Man)1 (Ser/Thr)1. Dolichyl phosphate D-mannose + [Protein]-L-serine <=> Dolichyl phosphate + G13027 (R07620, EC 2.4.1.109). Catalysed by dolichyl-phosphate-mannose-protein mannosyltransferase: pomt1 (133499120), pomt2 (133513728).
2) (Man)1 (Ser/Thr)1 => (GlcNAc)1 (Man)1 (Ser/Thr)1. UDP-N-acetyl-D-glucosamine + G13027 <=> UDP + G13087 (R11407, EC 2.4.1.312). Catalysed by protein O-mannose beta-1,4-N-acetylglucosaminyltransferase: pomgnt2 (133500589).
3) (GlcNAc)1 (Man)1 (Ser/Thr)1 => O-mannose core M3. G13087 + UDP-N-acetyl-D-galactosamine <=> O-mannose core M3 + UDP (R12292, EC 2.4.1.313). Catalysed by beta-1,3-N-acetylgalactosaminyltransferase 2: b3galnt2 (133510188).
4) O-mannose core M3 => Phospho-core M3. O-mannose core M3 + ATP <=> Phospho-core M3 + ADP (R12293, EC 2.7.1.183). Catalysed by glycoprotein-mannosyl O6-kinase: pomk (133490941).
5) New starting compound: CTP + D-Ribitol 5-phosphate => CDP-ribitol. CTP + D-Ribitol 5-phosphate <=> Diphosphate + CDP-ribitol (R02921, EC 2.7.7.40). Catalysed by D-ribitol-5-phosphate cytidylyltransferase: crppa (133500629).
6) CDP-ribitol + Phospho-core M3 => (GalNAc)1 (GlcNAc)1 (Man)1 (Rib-ol)1 (P)2 (Ser/Thr)1. Phospho-core M3 + CDP-ribitol <=> G13093 + CMP (R12294, EC 2.7.8.-). Catalysed by fukutin: fktn (133490514).
7) (GalNAc)1 (GlcNAc)1 (Man)1 (Rib-ol)1 (P)2 (Ser/Thr)1 => (GalNAc)1 (GlcNAc)1 (Man)1 (Rib-ol)2 (P)3 (Ser/Thr)1. G13093 + CDP-ribitol <=> G13094 + CMP (R12295, EC 2.7.8.-). Catalysed by fukutin-related protein: fkrp (133504360).
8) (GalNAc)1 (GlcNAc)1 (Man)1 (Rib-ol)2 (P)3 (Ser/Thr)1 => (GalNAc)1 (GlcNAc)1 (Man)1 (Rib-ol)2 (Xyl)1 (P)3 (Ser/Thr)1. UDP-D-xylose + G13094 <=> UDP + G13095 (R12244, EC 2.4.2.61). Catalysed by alpha-dystroglycan beta1,4-xylosyltransferase: rxylt1 (133501865).
9) (GalNAc)1 (GlcNAc)1 (Man)1 (Rib-ol)2 (Xyl)1 (P)3 (Ser/Thr)1 => (GalNAc)1 (GlcA)1 (GlcNAc)1 (Man)1 (Rib-ol)2 (Xyl)1 (P)3 (Ser/Thr)1. G13095 + UDP-D-glucuronate <=> G13096 + UDP (R12296, EC 2.4.1.-). Catalysed by beta-1,4-glucuronyltransferase 1: 133494526.
10) (GalNAc)1 (GlcA)1 (GlcNAc)1 (Man)1 (Rib-ol)2 (Xyl)1 (P)3 (Ser/Thr)1 => (GalNAc)1 (GlcA)1 (GlcNAc)1 (Man)1 (Rib-ol)2 (Xyl)2 (P)3 (Ser/Thr)1. G13096 + UDP-D-xylose <=> G13097 + UDP (R12297, EC 2.4.2.-). Catalysed by glycosyltransferase-like protein LARGE: large1 (133493253), 133498589.
11) (GalNAc)1 (GlcA)1 (GlcNAc)1 (Man)1 (Rib-ol)2 (Xyl)2 (P)3 (Ser/Thr)1 => (GalNAc)1 (GlcA)2 (GlcNAc)1 (Man)1 (Rib-ol)2 (Xyl)2 (P)3 (Ser/Thr)1. G13097 + UDP-D-glucuronate <=> G13098 + UDP (R12298, EC 2.4.1.-). Catalysed by glycosyltransferase-like protein LARGE: large1, 133498589.

## Further reactions
- (Man)1 (Ser/Thr)1 => (GlcNAc)1 (Man)1 (Ser/Thr)1. UDP-N-acetyl-D-glucosamine + G13027 <=> UDP + G13026 (R07619, EC 2.4.1.-). Catalysed by beta-1,2-N-acetylglucosaminyltransferase: pomgnt1 (133503440).
- (GlcNAc)1 (Man)1 (Ser/Thr)1 => (GlcNAc)2 (Man)1 (Ser/Thr)1. UDP-N-acetyl-D-glucosamine + G13026 <=> UDP + G13028 (R07621, EC 2.4.1.-). Catalysed by mannosyl alpha-1,6-glycoprotein beta-1,6-N-acetyl-glucosaminyltransferase, isozyme B: 133506461.

## Other genes on the map
- b3gat1b (133492227): galactosylgalactosylxylosylprotein 3-beta-glucuronosyltransferase 1 [K00735; EC 2.4.1.135]
- b3gat1a (133504623): galactosylgalactosylxylosylprotein 3-beta-glucuronosyltransferase 1 [K00735; EC 2.4.1.135]
- st3gal3b (133510511): N-acetyllactosaminide alpha-2,3-sialyltransferase (sialyltransferase 6) [K00781; EC 2.4.3.6]
- 133513682: 4-galactosyl-N-acetylglucosaminide 3-alpha-L-fucosyltransferase 9-like [K03663; EC 2.4.1.152]
- 133493033: beta-1,4-galactosyltransferase 1-like [K07966; EC 2.4.1.22, 2.4.1.90, 2.4.1.38, 2.4.1.-]
- b4galt1l (133508416): beta-1,4-galactosyltransferase 1 [K07966; EC 2.4.1.22, 2.4.1.90, 2.4.1.38, 2.4.1.-]
- b4galt2 (133511168): beta-1,4-galactosyltransferase 2 [K07967; EC 2.4.1.22, 2.4.1.90, 2.4.1.38, 2.4.1.-]
- b4galt3 (133496638): beta-1,4-galactosyltransferase 3 [K07968; EC 2.4.1.90, 2.4.1.38, 2.4.1.-]
- si:dkey-199f5.8 (133500951): beta-1,4-galactosyltransferase 3 [K07968; EC 2.4.1.90, 2.4.1.38, 2.4.1.-]
- 133509909: beta-1,4-galactosyltransferase 3 [K07968; EC 2.4.1.90, 2.4.1.38, 2.4.1.-]
- chst10 (133492135): carbohydrate 3-sulfotransferase 10 [K09674; EC 2.8.2.-]
- b3gat2 (133509734): galactosylgalactosylxylosylprotein 3-beta-glucuronosyltransferase 2 [K10157; EC 2.4.1.135]

## Modules complete in this genome
- O-glycan biosynthesis, mannose type (core M3) (M00872)
